Psychrobacter_glaciei_A27_bc71_testmultiplegenomes (TheMEMOLab/SalmonMicrobialGenomeAtlas_SMGA): genome-scale metabolic model of Psychrobacter glaciei
File Psychrobacter_glaciei_A27_bc71_testmultiplegenomes.mat in the GitHub repository TheMEMOLab/SalmonMicrobialGenomeAtlas_SMGA.
Created by DEMETER, Molecular Systems Physiology group

The model has 1096 reactions, 1025 metabolites and 824 genes. Metabolites by compartment: cytosol 946, extracellular space 79.

Subsystems (reactions, genes):
- Glycerophospholipid metabolism: 151, 25
- Transport, extracellular: 93, 97
- Fatty acid synthesis: 91, 30
- Exchange/demand reaction: 86, 116
- Nucleotide interconversion: 58, 35
- Cell wall biosynthesis: 32, 27
- Lipopolysaccharide biosynthesis: 30, 12
- Valine, leucine, and isoleucine metabolism: 28, 33
- Arginine and proline metabolism: 25, 30
- Glycine, serine, alanine, and threonine metabolism: 23, 28
- Folate metabolism: 22, 22
- Glycolysis/gluconeogenesis: 21, 35
- NAD metabolism: 20, 22
- Pyruvate metabolism: 19, 30
- Ubiquinone and other terpenoid-quinone biosynthesis: 19, 7
- Methionine and cysteine metabolism: 18, 24
- Peptide metabolism: 18, 5
- Reactions with no subsystem: 18, 43
- Citric acid cycle: 17, 16
- Histidine metabolism: 15, 21
- Fatty acid oxidation: 14, 10
- Purine synthesis: 14, 14
- Phenylalanine metabolism: 13, 18
- Vitamin B12 metabolism: 12, 7
- Lysine metabolism: 12, 11
- Terpenoid backbone biosynthesis: 12, 7
- Glutamate metabolism: 11, 20
- Vitamin B2 metabolism: 11, 13
- Vitamin B6 metabolism: 10, 6
- CoA synthesis: 10, 6
- Pentose phosphate pathway: 10, 10
- Propanoate metabolism: 9, 17
- Tryptophan metabolism: 9, 15
- Pyrimidine catabolism: 8, 6
- Tyrosine metabolism: 8, 14
- Butanoate metabolism: 8, 17
- Glutathione metabolism: 8, 10
- Thiamine metabolism: 8, 5
- Pyrimidine synthesis: 8, 10
- Heme synthesis: 8, 8
- Aminosugar metabolism: 7, 9
- Urea cycle: 6, 9
- Alanine and aspartate metabolism: 6, 11
- Biotin metabolism: 6, 10
- Purine catabolism: 5, 8
- Glyoxylate and dicarboxylate metabolism: 5, 13
- Beta-alanine metabolism: 4, 7
- Nucleotide salvage pathway: 4, 3
- Sulfur metabolism: 4, 5
- Benzoate degradation: 3, 5
- Cholesterol metabolism: 3, 3
- Inositol phosphate metabolism: 3, 1
- ROS detoxification: 3, 5
- Unassigned: 3, 4
- Aminobenzoate degradation: 2, 3
- Pentose and glucuronate interconversions: 2, 3
- Methane metabolism: 2, 1
- Fructose and mannose metabolism: 2, 3
- Nucleotide sugar metabolism: 2, 0
- Galactose metabolism: 2, 2
- Tetrahydrobiopterin metabolism: 2, 3
- Nitrogen metabolism: 2, 1
- Others: 2, 5
- Caprolactam degradation: 1, 1
- Miscellaneous: 1, 1
- Inorganic ion metabolism: 1, 1
- Geraniol degradation: 1, 1
- Biosynthesis of siderophore group nonribosomal peptides: 1, 2
- Oxidative phosphorylation: 1, 1
- Lipoate metabolism: 1, 1
- Selenoamino acid metabolism: 1, 2
- CoA catabolism: 1, 1